Organism: Williamwhitmania taraxaci. Proteins placed by automatic annotation (unreviewed entries).

Sub-pathway: FAD from FMN
Step 1 of 1: FAD synthase (EC 2.7.7.2); riboflavin kinase (EC 2.7.1.26). Genes: SAMN05216323_10157 (A0A1G6I8T5), SAMN05216323_104529 (A0A1G6NSY2)
  FMN + ATP + H(+) = FAD + diphosphate [RHEA:17237]
  riboflavin + ATP = FMN + ADP + H(+) [RHEA:14357]

Pathway: FAD biosynthesis (cofactor biosynthesis) in Williamwhitmania taraxaci.
